MapMan bin: Cell wall organisation > cell wall proteins > hydroxyproline-rich glycoprotein activities > arabinogalactan-protein activities > Xylogen-type arabinogalactan protein (XYP/XYLP)
Species: Trifolium pratense
Database: MapMan bin assignment (PLAZA 5.0)
Identifier: 21.4.1.1.4
Parent bin: Cell wall organisation > cell wall proteins > hydroxyproline-rich glycoprotein activities > arabinogalactan-protein activities

Genes assigned to this bin (11):
TPR.G5732, TPR.G38049, TPR.G35230, TPR.G27880, TPR.G27144, TPR.G22752, TPR.G24284, TPR.G13625, TPR.G32859, TPR.G5508, TPR.G13623
